Phosphatidylethanolamine biosynthesis in Parvibium lacunae

Class: Phospholipid metabolism. Proteins placed by automatic annotation (unreviewed entries).

Sub-pathway: phosphatidylethanolamine from CDP-diacylglycerol
Step 2 of 2: phosphatidylserine decarboxylase (EC 4.1.1.65). Genes: psd (DU000_04450, A0A368L3C4)
  a 1,2-diacyl-sn-glycero-3-phospho-L-serine + H(+) = a 1,2-diacyl-sn-glycero-3-phosphoethanolamine + CO2 [RHEA:20828]
